Biosynthesis of various plant secondary metabolites - Marivirga salinarum
KEGG pathway msaa00999
Organism: Marivirga salinarum (Prokaryotes > Bacteria > Bacteroidota > Marivirga)
Derived from the reference map by orthology, which does not show that the pathway is active here.
Only part of this genome's gene assignments is listed here.
Class: Metabolism > Biosynthesis of other secondary metabolites

[Reactions]
  L-Methionine => S-Adenosyl-L-methionine. Orthophosphate + Diphosphate + S-Adenosyl-L-methionine <=> ATP + L-Methionine + H2O (R00177, EC 2.5.1.6). Catalysed by S-adenosylmethionine synthetase: metK (QYS49_01630).
  cis-beta-D-Glucosyl-2-hydroxycinnamate => cis-2-Hydroxycinnamate. cis-beta-D-Glucosyl-2-hydroxycinnamate + H2O <=> cis-2-Hydroxycinnamate + D-Glucose (R04998, EC 3.2.1.21). Catalysed by beta-glucosidase: bglX (QYS49_23355), QYS49_36775.
